UDP-alpha-D-xylose biosynthesis in Drosophila willistoni

Class: Nucleotide-sugar biosynthesis. Proteins placed by automatic annotation (unreviewed entries).

Sub-pathway: UDP-alpha-D-xylose from UDP-alpha-D-glucuronate
Step 1 of 1: UDP-glucuronate decarboxylase (EC 4.1.1.35). Genes: Dwil\GK11988 (Dwil_GK11988, B4N4C6)
  UDP-alpha-D-glucuronate + H(+) = UDP-alpha-D-xylose + CO2 [RHEA:23916]
